Path2Models BMID000000140786: Zeatin biosynthesis
Organism: Burkholderia phytofirmans (strain DSM 17436 / PsJN)
1 reaction and 1 gene.
The model assigns no subsystems; reactions are grouped by the KEGG pathway of their KEGG reaction, so a group may be only a fragment of its pathway. Arrows are two-way because the pipeline did not curate directions.

1. delta2-isopentenyl-diphosphate:tRNA isopentenyltransferase, EC 2.5.1.75, 2.5.1.8
   Dimethylallyl diphosphate + polynucleotide <-> diphosphate(3-) + tRNA containing 6-isopentenyladenosine  (intracellular)
   Genes: Bphyt_0749
   KEGG R01122